Phosphatidylethanolamine biosynthesis in Streptomyces caelestis

Class: Phospholipid metabolism. Proteins placed by automatic annotation (unreviewed entries).

Sub-pathway: phosphatidylethanolamine from CDP-diacylglycerol
Step 2 of 2: phosphatidylserine decarboxylase (EC 4.1.1.65). Genes: psd (ADK41_09845, A0A0M8QSG5), psd (HDA41_006751, A0A7W9HAQ4)
  a 1,2-diacyl-sn-glycero-3-phospho-L-serine + H(+) = a 1,2-diacyl-sn-glycero-3-phosphoethanolamine + CO2 [RHEA:20828]
